A KEGG organism pathway
Organism: Devosia rhodophyticola (Prokaryotes > Bacteria > Alphaproteobacteria > Devosia)
Derived from the reference map by orthology, which does not show that the pathway is active here.

## Reactions
- L-Aspartate => 4-Phospho-L-aspartate. ATP + L-Aspartate <=> ADP + 4-Phospho-L-aspartate (R00480, EC 2.7.2.4). Catalysed by aspartate kinase: PSQ90_06495, PSQ90_10290.
- Sulfate => Adenylyl sulfate. ATP + Sulfate <=> Diphosphate + Adenylyl sulfate (R00529, EC 2.7.7.4). Catalysed by bifunctional enzyme CysN/CysC: cysN (PSQ90_15500).
- Pyruvate + L-Aspartate 4-semialdehyde => (2S,4S)-4-Hydroxy-2,3,4,5-tetrahydrodipicolinate. L-Aspartate 4-semialdehyde + Pyruvate <=> (2S,4S)-4-Hydroxy-2,3,4,5-tetrahydrodipicolinate + H2O (R10147, EC 4.3.3.7). Catalysed by 4-hydroxy-tetrahydrodipicolinate synthase: dapA (PSQ90_01225), PSQ90_05350, PSQ90_06940, PSQ90_07345.
- (2S,4S)-4-Hydroxy-2,3,4,5-tetrahydrodipicolinate => 2,3,4,5-Tetrahydrodipicolinate. 2,3,4,5-Tetrahydrodipicolinate + NAD+ + H2O <=> (2S,4S)-4-Hydroxy-2,3,4,5-tetrahydrodipicolinate + NADH + H+ (R04198, EC 1.17.1.8). Catalysed by 4-hydroxy-tetrahydrodipicolinate reductase: dapB (PSQ90_08040).
- (2S,4S)-4-Hydroxy-2,3,4,5-tetrahydrodipicolinate => 2,3,4,5-Tetrahydrodipicolinate. 2,3,4,5-Tetrahydrodipicolinate + NADP+ + H2O <=> (2S,4S)-4-Hydroxy-2,3,4,5-tetrahydrodipicolinate + NADPH + H+ (R04199, EC 1.17.1.8). Catalysed by 4-hydroxy-tetrahydrodipicolinate reductase: dapB.

## Other genes on the map
- PSQ90_08820: aspartate-semialdehyde dehydrogenase [K00133; EC 1.2.1.11]

The pathway described above: Monobactam biosynthesis - Devosia rhodophyticola
KEGG pathway drp00261
Class: Metabolism > Biosynthesis of other secondary metabolites

Monobactams are beta-lactam antibiotics containing a monocyclic beta-lactam nucleus, which is structurally different from penicillin and cephalosporin core structures with another fused ring. This diagram shows biosynthesis of nocardicin A, a naturally occurring monobactam, via the pentapeptide formed by condensation of L-4-hydroxyphenylglycine (L-pHPG), L-arginine and L-serine. Other naturally occurring monobactams are also shown but the biosynthetic pathway is not yet fully characterized. Sulfazecin and other 3-aminomonobactamic acid derivatives are derived from serine or threonine, and tabtoxinine-beta-lactam is a phytotoxin. Aztreonam, a synthetic monobactam originally isolated as SQ 26,180 from Chromobacterium violaceum, is the first clinically used monobactam.
